Organism: Homo sapiens
Evidence: text mining, prediction, high-throughput screens or automatic expansion of pathway diagrams; not curated as such by hand

Text-mined or predicted regulation:
1. NR2C1 (Nuclear receptor subfamily 2 group C member 1) represses transcription of [this gene product] [ExTRI, GEREDB; PMID 10391141]
2. STAT6 (Signal transducer and activator of transcription 6) induces transcription of [this gene product] [ExTRI; PMID 20112007]
3. VDR (Vitamin D3 receptor) induces transcription of [this gene product] [GEREDB, ReMap, DoRothEA confidence D; PMID 17547532]
4. Transcription factors without a cited paper, each regulates transcription of [this gene product]: CTCF, EGR1, ESR1, GATA3, SOX2, TFAP2C [PAZAR, DoRothEA confidence D]; E2F1, FOXA1 [JASPAR, PAZAR, DoRothEA confidence C]; ETS1, SMAD3 [ARACNe-GTEx, ReMap, DoRothEA confidence C]; FOS [JASPAR, PAZAR, ReMap, DoRothEA confidence B]; FOSL1, FOSL2 [JASPAR, ReMap, DoRothEA confidence C]; GRHL2, KLF4, KLF5, PBX3, RUNX2, TP63, USF1, USF2, ZC3H8, ZNF750, ZNF92 [ReMap, DoRothEA confidence D]; STAT1 [ARACNe-GTEx, PAZAR, DoRothEA confidence D]; STAT3 [ARACNe-GTEx, ENCODE-proximal, ReMap, DoRothEA confidence C]; TCF4 [ENCODE-proximal]; TFAP2A [RegNetwork, TRED, DoRothEA confidence D]

Target: HRH1
Identifier: P35367
Protein name: Histamine H1 receptor